Lipoprotein biosynthesis (signal peptide cleavage) in Pedococcus cremeus

Class: Protein modification. Proteins placed by automatic annotation (unreviewed entries).

Other members. Genes: lspA (SAMN05216199_0227, A0A1H9XRQ8)
